MapMan bin: Chromatin organisation > post-translational histone modification > PRC1 bifunctional histone ubiquitination and methylation reader complex > core components > modification writer component RING1
Species: Petunia axillaris
Database: MapMan bin assignment (PLAZA 5.0)
Identifier: 12.3.6.1.2
Parent bin: Chromatin organisation > post-translational histone modification > PRC1 bifunctional histone ubiquitination and methylation reader complex > core components

Genes assigned to this bin (2):
- Peaxi162Scf00981g00420
- Peaxi162Scf01100g00012
